XMP biosynthesis via de novo pathway in Aspergillus ellipticus CBS 707.79

Class: Purine metabolism. Proteins placed by automatic annotation (unreviewed entries).

Sub-pathway: XMP from IMP
Step 1 of 1: IMP dehydrogenase (EC 1.1.1.205). Genes: BO71DRAFT_400521 (A0A319ENC6)
  IMP + NAD(+) + H2O = XMP + NADH + H(+) [RHEA:11708]
